Organism: Helianthus annuus
Source: MapMan bin assignment (PLAZA 5.0)

Metal chelator transporter (10):
HanXRQChr02g0051191, HanXRQChr04g0115211, HanXRQChr04g0115251, HanXRQChr04g0115271, HanXRQChr09g0258181, HanXRQChr09g0258201, HanXRQChr09g0258211, HanXRQChr09g0258231, HanXRQChr13g0406241, HanXRQChr15g0487261

Metal chelator transporter (4):
HanXRQChr05g0146901, HanXRQChr05g0146631, HanXRQChr12g0366661, HanXRQChr11g0322051

Phosphate transporter (2):
HanXRQChr06g0169371 HanXRQChr06g0165101

MapMan bin: Solute transport > carrier-mediated transport > MFS superfamily > DHA-1 family
Identifier: 24.2.2.2
Parent bin: Solute transport > carrier-mediated transport > MFS superfamily
Child terms with annotated genes: Solute transport > carrier-mediated transport > MFS superfamily > DHA-1 family > metal chelator transporter (ZIF/TOM) (10); Solute transport > carrier-mediated transport > MFS superfamily > DHA-1 family > metal chelator transporter (TCR) (4); Solute transport > carrier-mediated transport > MFS superfamily > DHA-1 family > phosphate transporter (PHT5) (2)
